# TSLP
Organism: Homo sapiens
Evidence: text mining, prediction, high-throughput screens or automatic expansion of pathway diagrams; not curated as such by hand
Identifier: Q969D9
Protein name: Thymic stromal lymphopoietin

Text-mined or predicted regulation:
- IRF3 (Interferon regulatory factor 3) induces transcription of TSLP [ExTRI; PMID 23213237]
- RARG (Retinoic acid receptor gamma) induces transcription of TSLP [GEREDB; PMID 16880407]
- VDR (Vitamin D3 receptor) induces transcription of TSLP [GEREDB; PMID 16880407]
- Transcription factors without a cited paper, each regulates transcription of TSLP: CTCF, EGR1, FOS, FOXA1, TAL1 [PAZAR, DoRothEA confidence D]; GATA2 [JASPAR, PAZAR, DoRothEA confidence C]